Organism: Marchantia polymorpha
Source: MapMan bin assignment (MapMan store resource 538)

Genes assigned to this bin (7):
mapoly0004s0215, mapoly0007s0233, mapoly0214s0015, mapoly0017s0021, mapolyy_a0006, mapoly0098s0040, mapoly0089s0009

MapMan bin: Multi-process regulation > calcium-dependent signalling > calcium sensor and kinase (CPK)
Identifier: 27.8.4
Parent bin: Multi-process regulation > calcium-dependent signalling
